Murein Recycling in Nocardiopsis baichengensis YIM 90130
Subsystem of EMBL GEMs Nocardiopsis baichengensis YIM 90130, a genome-scale metabolic model of Nocardiopsis baichengensis YIM 90130. It holds 22 reactions and 10 genes.
The model file names no subsystems; reactions are grouped by the subsystem or pathway that their identifiers have in BiGG, VMH, KEGG or MetaCyc, so a group may be only a fragment of its pathway.

reaction | equation | compartment | EC | gene rule | PMID
Murein D,D-endopeptidase (murein5px4p) (periplasm) | H2O + Two disacharide linked murein units, pentapeptide crosslinked tetrapeptide (A2pm->D-ala) (middle of chain) -> Two linked disacharide pentapeptide and tetrapeptide murein units (uncrosslinked, middle of chain) | periplasm | - | WP_017558737.1 or WP_083934326.1 | -
Murein D,D-endopeptidase (murein4px4px4p) (periplasm) | H2O + Three disacharide linked murein units (tetrapeptide crosslinked tetrapeptide (A2pm->D-ala) & tetrapeptide corsslinked tetrapeptide (A2pm->D-ala)) (middle of chain) -> Three disacharide linked murein units (tetrapeptide crosslinked tetrapeptide (A2pm->D-ala), one uncrosslinked tetrapaptide) (middle of chain) | periplasm | - | WP_017558737.1 or WP_083934326.1 | -
Murein lytic transglycosylase (murein4px4p4p) (periplasm) | Three disacharide linked murein units (tetrapeptide crosslinked tetrapeptide (A2pm->D-ala), one uncrosslinked tetrapaptide) (middle of chain) -> N-Acetyl-D-glucosamine(anhydrous)N-Acetylmuramyl-tetrapeptide + Two disacharide linked murein units, tetrapeptide corsslinked tetrapeptide (A2pm->D-ala) (middle of chain) | periplasm | - | - | -
GlcNAc-anhMurNAc tetrapeptide transport in via proton symport (periplasm) | N-Acetyl-D-glucosamine(anhydrous)N-Acetylmuramyl-tetrapeptide [periplasm] + H+ [periplasm] -> N-Acetyl-D-glucosamine(anhydrous)N-Acetylmuramyl-tetrapeptide [cytosol] + H+ [cytosol] | several | - | - | -
N-Acetyl-D-glucosamine(anhydrous)N-Acetylmuramyl-tetrapeptide amidase | N-Acetyl-D-glucosamine(anhydrous)N-Acetylmuramyl-tetrapeptide + H2O -> L-alanine-D-glutamate-meso-2,6-diaminoheptanedioate-D-alanine + N-Acetyl-D-glucosamine(anhydrous)N-Acetylmuramic acid | cytosol | - | WP_017556250.1 or WP_017559531.1 | -
Tetrapeptide L,D-carboxypeptidase | L-alanine-D-glutamate-meso-2,6-diaminoheptanedioate-D-alanine + H2O -> L-alanine-D-glutamate-meso-2,6-diaminoheptanedioate + D-Alanine | cytosol | - | WP_017557714.1 | -
UDP-N-acetylmuramate:L-alanyl-gamma-D-glutamyl-meso-diaminopimelate ligase | L-alanine-D-glutamate-meso-2,6-diaminoheptanedioate + ATP + UDP-N-acetylmuramate -> ADP + H+ + Phosphate + UDP-N-acetylmuramoyl-L-alanyl-D-gamma-glutamyl-meso-2,6-diaminopimelate | cytosol | - | - | -
N-Acetyl-D-glucosamine(anhydrous)N-Acetylmuramyl beta -1,4-N-acetylglucosaminidase | N-Acetyl-D-glucosamine(anhydrous)N-Acetylmuramic acid + H2O -> N-Acetyl-D-glucosamine + 1,6-anhydrous-N-Acetylmuramate | cytosol | - | WP_017558518.1 | -
N-acetylglucosamine kinase | N-Acetyl-D-glucosamine + ATP -> N-Acetyl-D-glucosamine 6-phosphate + ADP + H+ | cytosol | 2.7.1.59 | - | -
1,6-anhydrous-N-Acetylmuramate kinase | 1,6-anhydrous-N-Acetylmuramate + ATP + H2O -> N-acetylmuramate 6-phosphate + ADP + H+ | cytosol | - | WP_017558215.1 | -
N-Acetyl-D-glucosamine(anhydrous)N-Acetylmuramyl-tetrapeptide L,D-carboxypeptidase | N-Acetyl-D-glucosamine(anhydrous)N-Acetylmuramyl-tetrapeptide + H2O -> D-Alanine + N-Acetyl-D-glucosamine(anhydrous)N-Acetylmuramyl-tripeptide | cytosol | - | WP_017557714.1 | -
N-Acetyl-D-glucosamine(anhydrous)N-Acetylmuramyl-tripeptide amidase | N-Acetyl-D-glucosamine(anhydrous)N-Acetylmuramyl-tripeptide + H2O -> L-alanine-D-glutamate-meso-2,6-diaminoheptanedioate + N-Acetyl-D-glucosamine(anhydrous)N-Acetylmuramic acid | cytosol | - | WP_017556250.1 or WP_017559531.1 | -
N-Acetyl-D-glucosamine(anhydrous)N-Acetylmuramyl-tripeptide beta -1,4-N-acetylglucosaminidase | N-Acetyl-D-glucosamine(anhydrous)N-Acetylmuramyl-tripeptide + H2O -> N-Acetyl-D-glucosamine + 1,6-anhydrous-N-Acetylmuramyl-tripeptide | cytosol | - | WP_017558518.1 | -
Anhydrous-N-Acetylmuramyl-tripeptide amidase | 1,6-anhydrous-N-Acetylmuramyl-tripeptide + H2O -> L-alanine-D-glutamate-meso-2,6-diaminoheptanedioate + 1,6-anhydrous-N-Acetylmuramate | cytosol | - | WP_017556250.1 or WP_017559531.1 | -
N-Acetyl-D-glucosamine(anhydrous)N-Acetylmuramyl-tetrapeptide beta -1,4-N-acetylglucosaminidase | N-Acetyl-D-glucosamine(anhydrous)N-Acetylmuramyl-tetrapeptide + H2O -> N-Acetyl-D-glucosamine + 1,6-anhydrous-N-Acetylmuramyl-tetrapeptide | cytosol | - | WP_017558518.1 | -
Anhydrous-N-Acetylmuramyl-tetrapeptide amidase | 1,6-anhydrous-N-Acetylmuramyl-tetrapeptide + H2O -> L-alanine-D-glutamate-meso-2,6-diaminoheptanedioate-D-alanine + 1,6-anhydrous-N-Acetylmuramate | cytosol | - | WP_017556250.1 or WP_017559531.1 | -
Anhydrous-N-Acetylmuramyl-tetrapeptide L,D-carboxypeptidase | 1,6-anhydrous-N-Acetylmuramyl-tetrapeptide + H2O -> D-Alanine + 1,6-anhydrous-N-Acetylmuramyl-tripeptide | cytosol | - | WP_017557714.1 | -
Murein D,D-endopeptidase (murein4px4p) (periplasm) | H2O + Two disacharide linked murein units, tetrapeptide corsslinked tetrapeptide (A2pm->D-ala) (middle of chain) -> Two linked disacharide tetrapeptide murein units (uncrosslinked, middle of chain) | periplasm | - | WP_017558737.1 or WP_083934326.1 | -
Murein lytic transglycosylase (murein4p4p) (periplasm) | Two linked disacharide tetrapeptide murein units (uncrosslinked, middle of chain) -> 2 N-Acetyl-D-glucosamine(anhydrous)N-Acetylmuramyl-tetrapeptide | periplasm | - | - | -
Murein L,D-endopeptidase (murein5px3p) (periplasm) | H2O + Two disacharide linked murein units, pentapeptide corsslinked tripeptide (A2pm->A2pm) (middle of chain) -> Two linked disacharide pentapeptide and tripeptide murein units (uncrosslinked, middle of chain) | periplasm | - | WP_017539951.1 or WP_017556770.1 or WP_026124664.1 | -
Murein lytic transglycosylase (murein4p3p) (periplasm) | Two linked disacharide tetrapeptide and tripeptide murein units (uncrosslinked, middle of chain) -> N-Acetyl-D-glucosamine(anhydrous)N-Acetylmuramyl-tripeptide + N-Acetyl-D-glucosamine(anhydrous)N-Acetylmuramyl-tetrapeptide | periplasm | - | - | -
GlcNAc-anhMurNAc tripeptide transport in via proton symport (periplasm) | N-Acetyl-D-glucosamine(anhydrous)N-Acetylmuramyl-tripeptide [periplasm] + H+ [periplasm] -> N-Acetyl-D-glucosamine(anhydrous)N-Acetylmuramyl-tripeptide [cytosol] + H+ [cytosol] | several | - | - | -